# Amino sugar and nucleotide sugar metabolism - Pseudodesulfovibrio aespoeensis
KEGG pathway das00520
Organism: Pseudodesulfovibrio aespoeensis (Prokaryotes > Bacteria > Thermodesulfobacteriota > Pseudodesulfovibrio)
Projected from a reference pathway through KEGG orthologs, so not all of it need apply to this organism.
Class: Metabolism > Glycan biosynthesis and metabolism

[UDP-MurNAc biosynthesis, Fru-6P => UDP-MurNAc (module M00995, complete in this genome)]
1. D-Fructose 6-phosphate => D-Glucosamine 6-phosphate. L-Glutamine + D-Fructose 6-phosphate <=> L-Glutamate + D-Glucosamine 6-phosphate (R00768, EC 2.6.1.16). Catalysed by glutamine---fructose-6-phosphate transaminase (isomerizing): Daes_2524.
2. D-Glucosamine 6-phosphate <=> alpha-D-Glucosamine 1-phosphate. alpha-D-Glucosamine 1-phosphate <=> D-Glucosamine 6-phosphate (R02060, EC 5.4.2.10). Catalysed by phosphoglucosamine mutase: Daes_1259.
3. alpha-D-Glucosamine 1-phosphate => N-Acetyl-alpha-D-glucosamine 1-phosphate. Acetyl-CoA + alpha-D-Glucosamine 1-phosphate <=> CoA + N-Acetyl-alpha-D-glucosamine 1-phosphate (R05332, EC 2.3.1.157). Catalysed by bifunctional UDP-N-acetylglucosamine pyrophosphorylase / glucosamine-1-phosphate N-acetyltransferase: Daes_3107.
4. N-Acetyl-alpha-D-glucosamine 1-phosphate => UDP-N-acetyl-alpha-D-glucosamine. UTP + N-Acetyl-alpha-D-glucosamine 1-phosphate <=> Diphosphate + UDP-N-acetyl-alpha-D-glucosamine (R00416, EC 2.7.7.23). Catalysed by bifunctional UDP-N-acetylglucosamine pyrophosphorylase / glucosamine-1-phosphate N-acetyltransferase: Daes_3107.
5. UDP-N-acetyl-alpha-D-glucosamine => UDP-N-acetyl-3-(1-carboxyvinyl)-D-glucosamine. Phosphoenolpyruvate + UDP-N-acetyl-alpha-D-glucosamine <=> UDP-N-acetyl-3-(1-carboxyvinyl)-D-glucosamine + Orthophosphate (R00660, EC 2.5.1.7). Catalysed by UDP-N-acetylglucosamine 1-carboxyvinyltransferase: Daes_1157.
6. UDP-N-acetyl-3-(1-carboxyvinyl)-D-glucosamine => UDP-N-acetylmuramate. UDP-N-acetylmuramate + NAD+ <=> UDP-N-acetyl-3-(1-carboxyvinyl)-D-glucosamine + NADH + H+ (R03191, EC 1.3.1.98). Catalysed by UDP-N-acetylmuramate dehydrogenase: Daes_2782. Alternatively: UDP-N-acetylmuramate + NADP+ <=> UDP-N-acetyl-3-(1-carboxyvinyl)-D-glucosamine + NADPH + H+ (R03192, EC 1.3.1.98). Catalysed by UDP-N-acetylmuramate dehydrogenase: Daes_2782.

[UDP-Glc biosynthesis, Glc => UDP-Glc (module M00549, complete in this genome)]
1. alpha-D-Glucose => alpha-D-Glucose 6-phosphate. ATP + alpha-D-Glucose <=> ADP + alpha-D-Glucose 6-phosphate (R01786, EC 2.7.1.2). Catalysed by glucokinase: Daes_1428.
2. alpha-D-Glucose 6-phosphate <=> D-Glucose 1-phosphate. D-Glucose 1-phosphate <=> alpha-D-Glucose 6-phosphate (R00959, EC 5.4.2.2). Catalysed by phosphoglucomutase: Daes_0973; phosphomannomutase / phosphoglucomutase: Daes_0189.
3. D-Glucose 1-phosphate <=> UDP-glucose. UTP + D-Glucose 1-phosphate <=> Diphosphate + UDP-glucose (R00289, EC 2.7.7.9). Catalysed by UTP--glucose-1-phosphate uridylyltransferase: Daes_1260.

[UDP-Xyl/L-Ara biosynthesis, UDP-Glc => UDP-Xyl => UDP-L-Ala (module M00997, complete in this genome)]
1. UDP-glucose => UDP-glucuronate. UDP-glucose + H2O + 2 NAD+ <=> UDP-glucuronate + 2 NADH + 2 H+ (R00286, EC 1.1.1.22). Catalysed by UDPglucose 6-dehydrogenase: Daes_1737.
2. UDP-glucuronate => UDP-D-xylose. UDP-glucuronate <=> UDP-D-xylose + CO2 (R01384, EC 4.1.1.35). Catalysed by UDP-glucuronate decarboxylase: Daes_1284.
3. UDP-D-xylose <=> UDP-L-arabinose. UDP-L-arabinose <=> UDP-D-xylose (R01473, EC 5.1.3.5). Catalysed by UDP-arabinose 4-epimerase: Daes_0107.

[GDP-Man biosynthesis, Fru-6P => GDP-Man (module M01000, complete in this genome)]
1. D-Fructose 6-phosphate <=> D-Mannose 6-phosphate. D-Mannose 6-phosphate <=> D-Fructose 6-phosphate (R00772, EC 5.3.1.8). Catalysed by mannose-1-phosphate guanylyltransferase / mannose-6-phosphate isomerase: Daes_2106.
2. D-Mannose 6-phosphate <=> D-Mannose 1-phosphate (R01818, EC 5.4.2.8). Catalysed by phosphomannomutase / phosphoglucomutase: Daes_0189.
3. D-Mannose 1-phosphate <=> GDP-mannose. GTP + D-Mannose 1-phosphate <=> Diphosphate + GDP-mannose (R00885, EC 2.7.7.13). Catalysed by mannose-1-phosphate guanylyltransferase / mannose-6-phosphate isomerase: Daes_2106.

[UDP-Galf biosynthesis, UDP-Glc => UDP-Galf (module M01004, complete in this genome)]
1. UDP-glucose <=> UDP-alpha-D-galactose (R00291, EC 5.1.3.2). Catalysed by UDP-glucose 4-epimerase: Daes_0103.
2. UDP-alpha-D-galactose <=> UDP-alpha-D-galactofuranose (R00505, EC 5.4.99.9). Catalysed by UDP-galactopyranose mutase: Daes_0227.

[Further reactions]
- UDP-glucuronate <=> UDP-D-galacturonate (R01385, EC 5.1.3.6). Catalysed by UDP-glucuronate 4-epimerase: Daes_3345.
- Chitobiose => N-Acetyl-D-glucosamine. Chitobiose + H2O <=> 2 N-Acetyl-D-glucosamine (R00022, EC 3.2.1.52). Catalysed by beta-N-acetylhexosaminidase: Daes_2674.
- alpha-D-Glucose 6-phosphate <=> beta-D-Fructose 6-phosphate (R02740, EC 5.3.1.9). Catalysed by glucose-6-phosphate isomerase: Daes_0284.
- alpha-D-Glucose 6-phosphate <=> D-Fructose 6-phosphate (R13199, EC 5.3.1.9). Catalysed by glucose-6-phosphate isomerase: Daes_0284.
- D-Glucose 1-phosphate <=> CDP-glucose. CTP + D-Glucose 1-phosphate <=> Diphosphate + CDP-glucose (R00956, EC 2.7.7.33). Catalysed by glucose-1-phosphate cytidylyltransferase: Daes_3272.
- D-Glucose 1-phosphate => dTDP-glucose. dTTP + D-Glucose 1-phosphate <=> Diphosphate + dTDP-glucose (R02328, EC 2.7.7.24). Catalysed by glucose-1-phosphate thymidylyltransferase: Daes_1930.
- D-Mannose => D-Mannose 6-phosphate. Protein N(pi)-phospho-L-histidine + D-Mannose <=> Protein histidine + D-Mannose 6-phosphate (R02630, EC 2.7.1.191). Catalysed by mannose PTS system EIIA component: Daes_1479; mannose PTS system EIIC component: Daes_1481.

[Modules complete in this genome]
- UDP-Glc biosynthesis, Glc => UDP-Glc (M00549)
- UDP-GlcNAc biosynthesis, prokaryotes, Fru-6P => UDP-GlcNAc (M00909)
- UDP-MurNAc biosynthesis, Fru-6P => UDP-MurNAc (M00995)
- UDP-Xyl/L-Ara biosynthesis, UDP-Glc => UDP-Xyl => UDP-L-Ala (M00997)
- UDP-GlcA/GalA biosynthesis, UDP-Glc => UDP-GlcA => UDP-GalA (M00999)
- UDP-Galf biosynthesis, UDP-Glc => UDP-Galf (M01004)
- GDP-Man biosynthesis, Fru-6P => GDP-Man (M01000)
